A KEGG organism pathway
Organism: Camelina sativa (false flax) (Eukaryotes > Plants > Eudicots > Mustard family)
The steps and any description are KEGG's general ones. This genome's genes are matched to them by orthology.

Reaction sequence 1 (genes listed for only part of it)
Step 1: Naringenin => Dihydrokaempferol. Reaction R02444. No gene is listed for this step.
Step 2: Dihydrokaempferol => cis-3,4-Leucopelargonidin. cis-3,4-Leucopelargonidin + NADP+ <=> Dihydrokaempferol + NADPH + H+ (R03123, EC 1.1.1.219). Catalysed by bifunctional dihydroflavonol 4-reductase/flavanone 4-reductase: 104725195, 104760679, 104771418.
Step 3: cis-3,4-Leucopelargonidin => Pelargonidin. cis-3,4-Leucopelargonidin + 2-Oxoglutarate + Oxygen <=> Pelargonidin + Succinate + CO2 + 2 H2O (R04276, EC 1.14.20.4). Catalysed by anthocyanidin synthase: 104718018, 104722745, 104731205.

Reaction sequence 2
Step 1: p-Coumaroyl-CoA => Isoliquiritigenin. p-Coumaroyl-CoA + 3 Malonyl-CoA + NADPH + H+ <=> Isoliquiritigenin + 4 CoA + 3 CO2 + NADP+ + H2O (R06568, EC 2.3.1.170). Catalysed by chalcone synthase: 104705657, 104735408, 104769619.
Step 2: Isoliquiritigenin <=> Liquiritigenin (R06556, EC 5.5.1.6). Catalysed by chalcone isomerase: 104712134.

Further reactions
- Naringenin => Eriodictyol. Naringenin + [Reduced NADPH---hemoprotein reductase] + Oxygen <=> Eriodictyol + [Oxidized NADPH---hemoprotein reductase] + H2O (R02442, EC 1.14.14.82). Catalysed by flavonoid 3'-monooxygenase: 104708304, 104734816, 104769003.
- Taxifolin => Quercetin. Taxifolin + 2-Oxoglutarate + Oxygen <=> Quercetin + Succinate + CO2 + H2O (R02160, EC 1.14.20.6). Catalysed by flavonol synthase: 104708215, 104725029, 104726949, 104726979, 104726980, 104726983, 104726984, 104726985, 104726986, 104727463, 104729053, 104734897, 104741256, 104741513, 104741522, 104741531, 104741542, 104741553, 104741561, 104741572, 104741592, 104741603, 104762497, 104762498, 104762499, 104762501, 104762503, 104769085, 104778112, 104784343, 109124872.
- Taxifolin => Leucocyanidin. Leucocyanidin + NADP+ <=> Taxifolin + NADPH + H+ (R03636, EC 1.1.1.219). Catalysed by bifunctional dihydroflavonol 4-reductase/flavanone 4-reductase: 104725195, 104760679, 104771418.
- Leucocyanidin => Cyanidin. Cyanidin + Succinate + CO2 + 2 H2O <=> Leucocyanidin + 2-Oxoglutarate + Oxygen + H+ (R05036, EC 1.14.20.4). Catalysed by anthocyanidin synthase: 104718018, 104722745, 104731205.
- Cyanidin => (-)-Epicatechin. (-)-Epicatechin + 2 NADP+ <=> Cyanidin + 2 NADPH + H+ (R06542, EC 1.3.1.77). Catalysed by anthocyanidin reductase: 104703765, 104714500, 104752826.
- Leucocyanidin => Taxifolin. Leucocyanidin + 2-Oxoglutarate + Oxygen <=> Taxifolin + Succinate + CO2 + H2O (R05723, EC 1.14.20.4). Catalysed by anthocyanidin synthase: 104718018, 104722745, 104731205.
- Dihydromyricetin => Leucodelphinidin. Leucodelphinidin + NADP+ <=> Dihydromyricetin + NADPH + H+ (R05038, EC 1.1.1.219). Catalysed by bifunctional dihydroflavonol 4-reductase/flavanone 4-reductase: 104725195, 104760679, 104771418.
- Leucodelphinidin => Delphinidin. Delphinidin + Succinate + CO2 + 2 H2O <=> Leucodelphinidin + 2-Oxoglutarate + Oxygen + H+ (R05037, EC 1.14.20.4). Catalysed by anthocyanidin synthase: 104718018, 104722745, 104731205.
- Delphinidin => (-)-Epigallocatechin. (-)-Epigallocatechin + 2 NADP+ <=> Delphinidin + 2 NADPH + H+ (R06543, EC 1.3.1.77). Catalysed by anthocyanidin reductase: 104703765, 104714500, 104752826.
- Dihydromyricetin => Myricetin. Dihydromyricetin + 2-Oxoglutarate + Oxygen <=> Myricetin + Succinate + CO2 + H2O (R06539, EC 1.14.20.6). Catalysed by flavonol synthase: 104708215, 104725029, 104726949, 104726979, 104726980, 104726983, 104726984, 104726985, 104726986, 104727463, 104729053, 104734897, 104741256, 104741513, 104741522, 104741531, 104741542, 104741553, 104741561, 104741572, 104741592, 104741603, 104762497, 104762498, 104762499, 104762501, 104762503, 104769085, 104778112, 104784343, 109124872.
- Eriodictyol => Luteoforol. Luteoforol + NADP+ <=> Eriodictyol + NADPH + H+ (R04901, EC 1.1.1.234). Catalysed by bifunctional dihydroflavonol 4-reductase/flavanone 4-reductase: 104725195, 104760679, 104771418.
- Apigenin => Luteolin. Apigenin + [Reduced NADPH---hemoprotein reductase] + Oxygen <=> Luteolin + [Oxidized NADPH---hemoprotein reductase] + H2O (R06537, EC 1.14.14.82). Catalysed by flavonoid 3'-monooxygenase: 104708304, 104734816, 104769003.
- Naringenin => Apiforol. Naringenin + NADPH + H+ <=> Apiforol + NADP+ (R06610, EC 1.1.1.234). Catalysed by bifunctional dihydroflavonol 4-reductase/flavanone 4-reductase: 104725195, 104760679, 104771418.
- Dihydrokaempferol => Taxifolin. Dihydrokaempferol + [Reduced NADPH---hemoprotein reductase] + Oxygen <=> Taxifolin + [Oxidized NADPH---hemoprotein reductase] + H2O (R03124, EC 1.14.14.82). Catalysed by flavonoid 3'-monooxygenase: 104708304, 104734816, 104769003.
- Dihydrokaempferol => Kaempferol. Dihydrokaempferol + 2-Oxoglutarate + Oxygen <=> Kaempferol + Succinate + CO2 + H2O (R03126, EC 1.14.20.6). Catalysed by flavonol synthase: 104708215, 104725029, 104726949, 104726979, 104726980, 104726983, 104726984, 104726985, 104726986, 104727463, 104729053, 104734897, 104741256, 104741513, 104741522, 104741531, 104741542, 104741553, 104741561, 104741572, 104741592, 104741603, 104762497, 104762498, 104762499, 104762501, 104762503, 104769085, 104778112, 104784343, 109124872.
- Kaempferol => Quercetin. Kaempferol + [Reduced NADPH---hemoprotein reductase] + Oxygen <=> Quercetin + [Oxidized NADPH---hemoprotein reductase] + H2O (R06538, EC 1.14.14.82). Catalysed by flavonoid 3'-monooxygenase: 104708304, 104734816, 104769003.
- cis-3,4-Leucopelargonidin => Dihydrokaempferol. cis-3,4-Leucopelargonidin + 2-Oxoglutarate + Oxygen <=> Dihydrokaempferol + Succinate + CO2 + H2O (R06540, EC 1.14.20.4). Catalysed by anthocyanidin synthase: 104718018, 104722745, 104731205.
- Pelargonidin => (-)-Epiafzelechin. (-)-Epiafzelechin + 2 NADP+ <=> Pelargonidin + 2 NADPH + H+ (R06541, EC 1.3.1.77). Catalysed by anthocyanidin reductase: 104703765, 104714500, 104752826.
- p-Coumaroyl-CoA => Naringenin chalcone. p-Coumaroyl-CoA + 3 Malonyl-CoA <=> Naringenin chalcone + 4 CoA + 3 CO2 (R01613, EC 2.3.1.74). Catalysed by chalcone synthase: 104705657, 104735408, 104769619.
- Naringenin chalcone => Naringenin. Naringenin <=> Naringenin chalcone (R02446, EC 5.5.1.6). Catalysed by chalcone isomerase: 104712134.
- p-Coumaroyl-CoA => 4-Coumaroylshikimate. p-Coumaroyl-CoA + Shikimate <=> CoA + 4-Coumaroylshikimate (R02416, EC 2.3.1.133). Catalysed by shikimate O-hydroxycinnamoyltransferase: 104743072, 104758120, 104777735, 104777737.
- 5-O-Caffeoylshikimic acid => Caffeoyl-CoA. 5-O-Caffeoylshikimic acid + CoA <=> Caffeoyl-CoA + Shikimate (R07433, EC 2.3.1.133). Catalysed by shikimate O-hydroxycinnamoyltransferase: 104743072, 104758120, 104777735, 104777737.
- Caffeoyl-CoA => Feruloyl-CoA. S-Adenosyl-L-methionine + Caffeoyl-CoA <=> S-Adenosyl-L-homocysteine + Feruloyl-CoA (R01942, EC 2.1.1.104). Catalysed by caffeoyl-CoA O-methyltransferase: 104721404, 104722333, 104729834, 104741299, 104756994, 104792090.
- Feruloyl-CoA => Homoeriodictyol chalcone. Feruloyl-CoA + 3 Malonyl-CoA <=> Homoeriodictyol chalcone + 4 CoA + 3 CO2 (R07989, EC 2.3.1.74). Catalysed by chalcone synthase: 104705657, 104735408, 104769619.
- Caffeoyl-CoA => Eriodictyol chalcone. Caffeoyl-CoA + 3 Malonyl-CoA <=> Eriodictyol chalcone + 4 CoA + 3 CO2 (R07988, EC 2.3.1.74). Catalysed by chalcone synthase: 104705657, 104735408, 104769619.
- p-Coumaroyl-CoA => p-Coumaroyl quinic acid. p-Coumaroyl-CoA + Quinate <=> CoA + p-Coumaroyl quinic acid (R07432, EC 2.3.1.133). Catalysed by shikimate O-hydroxycinnamoyltransferase: 104743072, 104758120, 104777735, 104777737.
- Chlorogenate => Caffeoyl-CoA. Caffeoyl-CoA + Quinate <=> CoA + Chlorogenate (R01945, EC 2.3.1.133). Catalysed by shikimate O-hydroxycinnamoyltransferase: 104743072, 104758120, 104777735, 104777737.
- Dihydro-4-coumaroyl-CoA => Phloretin. Dihydro-4-coumaroyl-CoA + 3 Malonyl-CoA <=> Phloretin + 4 CoA + 3 CO2 (R12117, EC 2.3.1.74). Catalysed by chalcone synthase: 104705657, 104735408, 104769619.
- Butein <=> Butin (R07995, EC 5.5.1.6). Catalysed by chalcone isomerase: 104712134.
- Fustin => Fisetinidol-4beta-ol. Fisetinidol-4beta-ol + NADP+ <=> Fustin + NADPH + H+ (R07999, EC 1.1.1.219). Catalysed by bifunctional dihydroflavonol 4-reductase/flavanone 4-reductase: 104725195, 104760679, 104771418.
- Garbanzol => 5-Deoxyleucopelargonidin. 5-Deoxyleucopelargonidin + NADP+ <=> Garbanzol + NADPH + H+ (R07998, EC 1.1.1.219). Catalysed by bifunctional dihydroflavonol 4-reductase/flavanone 4-reductase: 104725195, 104760679, 104771418.
- Garbanzol => Fustin. Garbanzol + [Reduced NADPH---hemoprotein reductase] + Oxygen <=> Fustin + [Oxidized NADPH---hemoprotein reductase] + H2O (R08032, EC 1.14.14.82). Catalysed by flavonoid 3'-monooxygenase: 104708304, 104734816, 104769003.
- Liquiritigenin => Butin. Liquiritigenin + [Reduced NADPH---hemoprotein reductase] + Oxygen <=> Butin + [Oxidized NADPH---hemoprotein reductase] + H2O (R08002, EC 1.14.14.82). Catalysed by flavonoid 3'-monooxygenase: 104708304, 104734816, 104769003.
- Cinnamoyl-CoA => Pinocembrin chalcone. Cinnamoyl-CoA + 3 Malonyl-CoA <=> Pinocembrin chalcone + 4 CoA + 3 CO2 (R07987, EC 2.3.1.74). Catalysed by chalcone synthase: 104705657, 104735408, 104769619.
- Pinocembrin chalcone <=> Pinocembrin (R07990, EC 5.5.1.6). Catalysed by chalcone isomerase: 104712134.
- Pinobanksin => Galangin. Pinobanksin + 2-Oxoglutarate + Oxygen <=> Galangin + Succinate + CO2 + H2O (R08082, EC 1.14.20.6). Catalysed by flavonol synthase: 104708215, 104725029, 104726949, 104726979, 104726980, 104726983, 104726984, 104726985, 104726986, 104727463, 104729053, 104734897, 104741256, 104741513, 104741522, 104741531, 104741542, 104741553, 104741561, 104741572, 104741592, 104741603, 104762497, 104762498, 104762499, 104762501, 104762503, 104769085, 104778112, 104784343, 109124872.
- Cinnamoyl-CoA => p-Coumaroyl-CoA. Cinnamoyl-CoA + [Reduced NADPH---hemoprotein reductase] + Oxygen <=> p-Coumaroyl-CoA + [Oxidized NADPH---hemoprotein reductase] + H2O (R08815, EC 1.14.14.91). Catalysed by trans-cinnamate 4-monooxygenase: 104700439, 104749839, 104786614.

Name of this pathway: Flavonoid biosynthesis - Camelina sativa (false flax)
KEGG pathway csat00941
Class: Metabolism > Biosynthesis of other secondary metabolites

Modules complete in this genome
- Flavanone biosynthesis, phenylalanine => naringenin (M00137)
- Flavonoid biosynthesis, naringenin => pelargonidin (M00138)
